Pathway: Phosphotransferase system (PTS) - Sporosarcina trichiuri
KEGG pathway strb02060
Organism: Sporosarcina trichiuri (Prokaryotes > Bacteria > Bacilli > Sporosarcina)
Derived from the reference map by orthology, which does not show that the pathway is active here.
Only part of this genome's gene assignments is listed here.
Class: Environmental Information Processing > Membrane transport

## Interactions and regulation (reference wiring, genes placed by orthology)
- ptsP activates QWT68_12815 [ptsH] by phosphorylation.
- QWT68_12815 [ptsH] activates QWT68_12790 [crr], nagE and QWT68_09060 [scrA]/QWT68_14725 [scrA] by phosphorylation.
- QWT68_12790 [crr] is linked to D-Glucose 6-phosphate (relation type not given).
- nagE is linked to N-Acetyl-D-glucosamine 6-phosphate (relation type not given).
- QWT68_12790 [crr] is linked to Maltose 6'-phosphate/D-Glucose 6-phosphate (relation type not given).
- QWT68_09060 [scrA]/QWT68_14725 [scrA] is linked to Sucrose 6-phosphate (relation type not given).
- QWT68_12790 [crr] is linked to Arbutin 6-phosphate/Salicin 6-phosphate/6-Phospho-beta-D-glucosyl-(1,4)-D-glucose (relation type not given).
- QWT68_12790 [crr] is linked to N-Acetylmuramic acid 6-phosphate (relation type not given).
- QWT68_12790 [crr] is linked to alpha,alpha'-Trehalose 6-phosphate (relation type not given).
- QWT68_12815 [ptsH] activates QWT68_15160 [fruA] by phosphorylation.
- D-Glucose is linked to QWT68_12790 [crr] (relation type not given).
- pfkB is linked to beta-D-Fructose 1,6-bisphosphate (relation type not given).
- N-Acetyl-D-glucosamine is linked to nagE (relation type not given).
- Maltose/D-Glucose is linked to QWT68_12790 [crr] (relation type not given).
- Sucrose is linked to QWT68_09060 [scrA]/QWT68_14725 [scrA] (relation type not given).
- Arbutin/Salicin/Cellobiose is linked to QWT68_12790 [crr] (relation type not given).
- alpha,alpha-Trehalose is linked to QWT68_12790 [crr] (relation type not given).
- N-Acetylmuramate is linked to QWT68_12790 [crr] (relation type not given).

## Genes
- pfkB (QWT68_15165): 1-phosphofructokinase [K00882; EC 2.7.1.56]
- QWT68_15160: fructose-specific PTS transporter subunit EIIC [K02770; EC 2.7.1.202]
- QWT68_12790: PTS glucose transporter subunit IIA [K02777; EC 2.7.1.-]
- QWT68_12815: phosphocarrier protein HPr [K02784]
- nagE (QWT68_12795): (GenBank) N-acetylglucosamine-specific PTS transporter subunit IIBC [K02804; EC 2.7.1.193]
- QWT68_09060: PTS transporter subunit EIIC [K02810; EC 2.7.1.211]
- QWT68_14725: sucrose-specific PTS transporter subunit IIBC [K02810; EC 2.7.1.211]
- ptsP (QWT68_12820): (GenBank) phosphoenolpyruvate--protein phosphotransferase [K08483; EC 2.7.3.9]
